Jcr4S00855.110 targets
Jatropha curcas, PlantRegMap

Method: promoter scan with the factor's binding motif, no further support

Genes with the motif in their promoter (811):
Jcr4S00001.230, Jcr4S00002.200, Jcr4S00004.270, Jcr4S00007.440, Jcr4S00008.110, Jcr4S00008.430, Jcr4S00009.20, Jcr4S00009.90, Jcr4S00021.290, Jcr4S00022.40, Jcr4S00022.50, Jcr4S00030.250, Jcr4S00035.120, Jcr4S00035.130, Jcr4S00042.10, Jcr4S00047.10, Jcr4S00060.100, Jcr4S00060.20, Jcr4S00063.60, Jcr4S00073.90, Jcr4S00080.120, Jcr4S00080.80, Jcr4S00083.60, Jcr4S00084.70, Jcr4S00099.20,
Jcr4S00108.40, Jcr4S00109.60, Jcr4S00112.160, Jcr4S00112.20, Jcr4S00113.190, Jcr4S00124.20, Jcr4S00132.200, Jcr4S00132.230, Jcr4S00138.10, Jcr4S00138.20, Jcr4S00141.220, Jcr4S00152.20, Jcr4S00156.80, Jcr4S00159.40, Jcr4S00162.70, Jcr4S00168.90, Jcr4S00177.60, Jcr4S00182.120, Jcr4S00193.10, Jcr4S00193.110, Jcr4S00198.120, Jcr4S00203.10, Jcr4S00205.110, Jcr4S00208.10, Jcr4S00218.110,
Jcr4S00219.140, Jcr4S00227.120, Jcr4S00228.150, Jcr4S00236.70, Jcr4S00244.30, Jcr4S00246.10, Jcr4S00259.30, Jcr4S00262.70, Jcr4S00269.140, Jcr4S00289.10, Jcr4S00297.10, Jcr4S00304.130, Jcr4S00304.60, Jcr4S00312.20, Jcr4S00323.90, Jcr4S00350.10, Jcr4S00355.60, Jcr4S00364.60, Jcr4S00370.10, Jcr4S00375.100, Jcr4S00375.40, Jcr4S00376.40, Jcr4S00379.70, Jcr4S00386.50, Jcr4S00397.80,
Jcr4S00402.30, Jcr4S00402.50, Jcr4S00405.50, Jcr4S00412.40, Jcr4S00425.130, Jcr4S00431.70, Jcr4S00432.90, Jcr4S00459.60, Jcr4S00463.30, Jcr4S00474.10, Jcr4S00476.80, Jcr4S00504.200, Jcr4S00511.10, Jcr4S00524.20, Jcr4S00524.30, Jcr4S00524.40, Jcr4S00534.60, Jcr4S00561.10, Jcr4S00562.20, Jcr4S00566.80, Jcr4S00584.80, Jcr4S00600.140, Jcr4S00602.120, Jcr4S00610.160, Jcr4S00615.50,
Jcr4S00620.90, Jcr4S00660.50, Jcr4S00661.10, Jcr4S00665.30, Jcr4S00667.50, Jcr4S00696.40, Jcr4S00719.10, Jcr4S00721.70, Jcr4S00737.100, Jcr4S00738.60, Jcr4S00766.20, Jcr4S00769.70, Jcr4S00793.50, Jcr4S00806.40, Jcr4S00834.30, Jcr4S00841.20, Jcr4S00842.50, Jcr4S00844.20, Jcr4S00867.70, Jcr4S00868.50, Jcr4S00880.20, Jcr4S00913.50, Jcr4S00913.60, Jcr4S00917.30, Jcr4S00933.50,
Jcr4S00937.20, Jcr4S01009.10, Jcr4S01027.10, Jcr4S01048.10, Jcr4S01144.20, Jcr4S01163.110, Jcr4S01167.20, Jcr4S01177.10, Jcr4S01187.40, Jcr4S01188.40, Jcr4S01189.10, Jcr4S01196.100, Jcr4S01196.70, Jcr4S01304.40, Jcr4S01310.70, Jcr4S01382.30, Jcr4S01421.40, Jcr4S01477.90, Jcr4S01481.10, Jcr4S01493.20, Jcr4S01503.70, Jcr4S01532.10, Jcr4S01562.40, Jcr4S01567.100, Jcr4S01567.120,
Jcr4S01574.20, Jcr4S01587.10, Jcr4S01598.20, Jcr4S01615.10, Jcr4S01618.10, Jcr4S01621.10, Jcr4S01629.20, Jcr4S01635.30, Jcr4S01666.30, Jcr4S01683.20, Jcr4S01701.20, Jcr4S01736.20, Jcr4S01773.30, Jcr4S01782.20, Jcr4S01799.30, Jcr4S01803.80, Jcr4S01810.20, Jcr4S01866.50, Jcr4S01876.60, Jcr4S01877.30, Jcr4S01891.50, Jcr4S01904.80, Jcr4S01923.40, Jcr4S01974.40, Jcr4S01992.60,
Jcr4S02008.10, Jcr4S02012.20, Jcr4S02041.20, Jcr4S02065.50, Jcr4S02073.10, Jcr4S02086.10, Jcr4S02100.20, Jcr4S02105.40, Jcr4S02126.40, Jcr4S02128.10, Jcr4S02147.60, Jcr4S02159.30, Jcr4S02165.30, Jcr4S02166.10, Jcr4S02166.30, Jcr4S02196.40, Jcr4S02200.30, Jcr4S02216.10, Jcr4S02217.20, Jcr4S02263.10, Jcr4S02264.20, Jcr4S02271.40, Jcr4S02285.60, Jcr4S02291.10, Jcr4S02305.30,
Jcr4S02313.20, Jcr4S02326.40, Jcr4S02332.10, Jcr4S02339.40, Jcr4S02388.40, Jcr4S02391.20, Jcr4S02395.20, Jcr4S02410.10, Jcr4S02456.40, Jcr4S02467.20, Jcr4S02467.40, Jcr4S02482.10, Jcr4S02485.20, Jcr4S02488.30, Jcr4S02538.10, Jcr4S02539.20, Jcr4S02542.30, Jcr4S02585.20, Jcr4S02586.60, Jcr4S02606.30, Jcr4S02630.10, Jcr4S02662.80, Jcr4S02665.40, Jcr4S02672.20, Jcr4S02712.50,
Jcr4S02713.70, Jcr4S02734.20, Jcr4S02739.20, Jcr4S02741.20, Jcr4S02747.20, Jcr4S02748.20, Jcr4S02752.10, Jcr4S02769.50, Jcr4S02777.50, Jcr4S02799.40, Jcr4S02821.20, Jcr4S02827.30, Jcr4S02833.90, Jcr4S02851.50, Jcr4S02907.30, Jcr4S02930.10, Jcr4S02932.10, Jcr4S02981.40, Jcr4S02991.30, Jcr4S02998.20, Jcr4S03019.50, Jcr4S03039.20, Jcr4S03061.30, Jcr4S03084.30, Jcr4S03141.10,
Jcr4S03232.20, Jcr4S03232.60, Jcr4S03252.20, Jcr4S03334.20, Jcr4S03345.10, Jcr4S03369.30, Jcr4S03514.20, Jcr4S03555.20, Jcr4S03585.20, Jcr4S03586.10, Jcr4S03625.20, Jcr4S03655.30, Jcr4S03665.10, Jcr4S03694.30, Jcr4S03695.10, Jcr4S03708.30, Jcr4S03729.30, Jcr4S03778.20, Jcr4S03817.30, Jcr4S03831.20, Jcr4S03843.10, Jcr4S03844.20, Jcr4S03847.20, Jcr4S03898.40, Jcr4S03907.10,
Jcr4S03913.10, Jcr4S03946.20, Jcr4S03968.30, Jcr4S04009.30, Jcr4S04061.20, Jcr4S04115.20, Jcr4S04136.10, Jcr4S04146.30, Jcr4S04229.30, Jcr4S04255.30, Jcr4S04296.20, Jcr4S04310.20, Jcr4S04347.10, Jcr4S04358.20, Jcr4S04419.20, Jcr4S04457.10, Jcr4S04507.20, Jcr4S04507.30, Jcr4S04508.10, Jcr4S04549.10, Jcr4S04622.10, Jcr4S04625.40, Jcr4S04653.30, Jcr4S04660.30, Jcr4S04664.10,
Jcr4S04675.20, Jcr4S04772.10, Jcr4S04826.40, Jcr4S04879.40, Jcr4S04910.20, Jcr4S04918.40, Jcr4S04947.30, Jcr4S05004.10, Jcr4S05066.20, Jcr4S05110.10, Jcr4S05113.30, Jcr4S05130.10, Jcr4S05311.10, Jcr4S05351.30, Jcr4S05351.40, Jcr4S05414.10, Jcr4S05454.10, Jcr4S05457.20, Jcr4S05477.30, Jcr4S05537.30, Jcr4S05604.80, Jcr4S05643.10, Jcr4S05657.30, Jcr4S05686.20, Jcr4S05754.30,
Jcr4S05837.30, Jcr4S05848.10, Jcr4S05885.20, Jcr4S05937.30, Jcr4S05998.10, Jcr4S06078.10, Jcr4S06106.10, Jcr4S06109.20, Jcr4S06116.10, Jcr4S06118.20, Jcr4S06146.20, Jcr4S06209.20, Jcr4S06238.20, Jcr4S06247.20, Jcr4S06256.50, Jcr4S06275.20, Jcr4S06311.40, Jcr4S06318.10, Jcr4S06323.10, Jcr4S06324.20, Jcr4S06334.30, Jcr4S06370.50, Jcr4S06391.10, Jcr4S06412.20, Jcr4S06454.10,
Jcr4S06485.20, Jcr4S06511.10, Jcr4S06516.10, Jcr4S06539.30, Jcr4S06568.30, Jcr4S06591.20, Jcr4S06634.10, Jcr4S06654.10, Jcr4S06714.10, Jcr4S06788.40, Jcr4S06825.10, Jcr4S06863.10, Jcr4S06943.20, Jcr4S06943.30, Jcr4S06972.40, Jcr4S07060.30, Jcr4S07079.20, Jcr4S07109.30, Jcr4S07149.10, Jcr4S07155.40, Jcr4S07159.10, Jcr4S07175.10, Jcr4S07175.30, Jcr4S07175.40, Jcr4S07257.10,
Jcr4S07257.20, Jcr4S07267.30, Jcr4S07278.20, Jcr4S07278.70, Jcr4S07360.20, Jcr4S07370.10, Jcr4S07430.30, Jcr4S07498.10, Jcr4S07705.10, Jcr4S07724.10, Jcr4S07748.20, Jcr4S07819.20, Jcr4S07861.10, Jcr4S07868.10, Jcr4S07921.20, Jcr4S08099.20, Jcr4S08156.20, Jcr4S08175.20, Jcr4S08183.80, Jcr4S08210.20, Jcr4S08267.40, Jcr4S08293.20, Jcr4S08328.20, Jcr4S08329.40, Jcr4S08333.10,
Jcr4S08339.10, Jcr4S08355.20, Jcr4S08359.20, Jcr4S08365.20, Jcr4S08369.20, Jcr4S08541.10, Jcr4S08548.10, Jcr4S08549.10, Jcr4S08550.30, Jcr4S08573.30, Jcr4S08629.20, Jcr4S08676.30, Jcr4S08775.10, Jcr4S08791.10, Jcr4S08844.10, Jcr4S08900.10, Jcr4S08905.10, Jcr4S08921.10, Jcr4S08923.10, Jcr4S08987.10, Jcr4S08992.10, Jcr4S09089.20, Jcr4S09330.10, Jcr4S09338.10, Jcr4S09343.30,
Jcr4S09348.10, Jcr4S09348.20, Jcr4S09352.70, Jcr4S09352.80, Jcr4S09383.10, Jcr4S09388.30, Jcr4S09401.10, Jcr4S09442.60, Jcr4S09544.20, Jcr4S09576.40, Jcr4S09593.50, Jcr4S09601.30, Jcr4S09658.40, Jcr4S09675.30, Jcr4S09755.20, Jcr4S09781.20, Jcr4S09796.10, Jcr4S09864.30, Jcr4S09897.10, Jcr4S09978.10, Jcr4S10002.10, Jcr4S10099.10, Jcr4S10105.10, Jcr4S10229.20, Jcr4S10243.10,
Jcr4S10550.10, Jcr4S10569.10, Jcr4S10941.10, Jcr4S10949.20, Jcr4S10960.10, Jcr4S10991.20, Jcr4S11038.20, Jcr4S11057.10, Jcr4S11070.30, Jcr4S11077.40, Jcr4S11396.20, Jcr4S11469.30, Jcr4S11509.20, Jcr4S11551.80, Jcr4S11576.10, Jcr4S11576.20, Jcr4S11600.10, Jcr4S11602.10, Jcr4S11899.10, Jcr4S11907.10, Jcr4S11972.40, Jcr4S12052.10, Jcr4S12291.10, Jcr4S12539.30, Jcr4S12638.10,
Jcr4S12759.10, Jcr4S12959.50, Jcr4S12977.10, Jcr4S12980.20, Jcr4S13053.20, Jcr4S13058.40, Jcr4S13088.30, Jcr4S13112.30, Jcr4S13113.20, Jcr4S13189.40, Jcr4S13189.70, Jcr4S13200.20, Jcr4S13215.60, Jcr4S13228.30, Jcr4S13255.10, Jcr4S13407.30, Jcr4S13467.30, Jcr4S13486.10, Jcr4S13516.50, Jcr4S13575.10, Jcr4S13647.30, Jcr4S13693.20, Jcr4S13694.10, Jcr4S13761.30, Jcr4S13783.30,
Jcr4S13783.40, Jcr4S13815.10, Jcr4S13822.20, Jcr4S13840.10, Jcr4S13850.30, Jcr4S13939.10, Jcr4S13996.10, Jcr4S14014.10, Jcr4S14167.20, Jcr4S14317.10, Jcr4S14600.10, Jcr4S14744.10, Jcr4S15025.10, Jcr4S15099.20, Jcr4S15157.10, Jcr4S15167.10, Jcr4S15265.10, Jcr4S15619.10, Jcr4S15716.20, Jcr4S15848.20, Jcr4S15894.40, Jcr4S15906.20, Jcr4S15906.30, Jcr4S16040.20, Jcr4S16041.10,
Jcr4S16062.30, Jcr4S16079.20, Jcr4S16082.30, Jcr4S16097.40, Jcr4S16111.20, Jcr4S16115.20, Jcr4S16117.10, Jcr4S16160.10, Jcr4S16177.20, Jcr4S16195.10, Jcr4S16247.20, Jcr4S16249.20, Jcr4S16305.20, Jcr4S16329.10, Jcr4S16333.10, Jcr4S16360.10, Jcr4S16389.10, Jcr4S16408.10, Jcr4S16426.10, Jcr4S16432.10, Jcr4S16457.10, Jcr4S16471.50, Jcr4S16615.10, Jcr4S16622.30, Jcr4S16687.30,
Jcr4S16692.40, Jcr4S16697.10, Jcr4S16699.10, Jcr4S16712.40, Jcr4S16722.20, Jcr4S16724.30, Jcr4S16726.30, Jcr4S16810.20, Jcr4S16810.30, Jcr4S16877.40, Jcr4S16952.40, Jcr4S16967.10, Jcr4S16967.30, Jcr4S16981.20, Jcr4S16999.10, Jcr4S17007.20, Jcr4S17007.40, Jcr4S17014.20, Jcr4S17014.50, Jcr4S17027.40, Jcr4S17041.10, Jcr4S17042.10, Jcr4S17138.30, Jcr4S17811.10, Jcr4S18322.10,
Jcr4S18701.10, Jcr4S18906.10, Jcr4S18921.10, Jcr4S18930.10, Jcr4S19047.10, Jcr4S19279.10, Jcr4S19606.10, Jcr4S19637.10, Jcr4S19688.20, Jcr4S19720.20, Jcr4S19797.10, Jcr4S19816.10, Jcr4S20003.20, Jcr4S20015.20, Jcr4S20016.20, Jcr4S20040.20, Jcr4S20130.30, Jcr4S20167.50, Jcr4S20200.10, Jcr4S20220.20, Jcr4S20229.10, Jcr4S20246.30, Jcr4S20246.40, Jcr4S20266.20, Jcr4S20278.20,
Jcr4S20292.20, Jcr4S20297.20, Jcr4S20372.30, Jcr4S20381.10, Jcr4S20381.20, Jcr4S20467.40, Jcr4S20566.20, Jcr4S20596.20, Jcr4S20626.10, Jcr4S20641.70, Jcr4S20682.30, Jcr4S20682.40, Jcr4S20728.10, Jcr4S20755.30, Jcr4S20825.20, Jcr4S20853.10, Jcr4S20888.20, Jcr4S20889.20, Jcr4S20898.20, Jcr4S20929.20, Jcr4S20944.10, Jcr4S21026.30, Jcr4S21038.20, Jcr4S21141.10, Jcr4S21144.20,
Jcr4S21211.10, Jcr4S21220.20, Jcr4S21240.10, Jcr4S21260.10, Jcr4S21270.20, Jcr4S21270.30, Jcr4S21294.40, Jcr4S21353.10, Jcr4S21362.10, Jcr4S21462.30, Jcr4S21507.30, Jcr4S21512.20, Jcr4S21527.20, Jcr4S21533.20, Jcr4S21554.10, Jcr4S21631.20, Jcr4S22767.10, Jcr4S22807.10, Jcr4S22876.10, Jcr4S22876.20, Jcr4S23793.10, Jcr4S23818.20, Jcr4S24487.20, Jcr4S24975.10, Jcr4S24994.10,
Jcr4S25100.10, Jcr4S25271.10, Jcr4S25374.10, Jcr4S25416.20, Jcr4S25500.10, Jcr4S25590.10, Jcr4S25840.10, Jcr4S25840.20, Jcr4S25842.10, Jcr4S25888.10, Jcr4S25984.10, Jcr4S26021.10, Jcr4S26111.10, Jcr4S26136.20, Jcr4S26164.20, Jcr4S26184.20, Jcr4S26374.10, Jcr4S26403.20, Jcr4S26472.10, Jcr4S26483.10, Jcr4S26483.20, Jcr4S26504.10, Jcr4S26521.20, Jcr4S26521.30, Jcr4S26532.10,
Jcr4S26537.30, Jcr4S26612.10, Jcr4S26619.30, Jcr4S26630.20, Jcr4S26648.30, Jcr4S26651.10, Jcr4S26686.10, Jcr4S26686.30, Jcr4S26688.10, Jcr4S26703.10, Jcr4S26777.20, Jcr4S26780.20, Jcr4S26791.10, Jcr4S26802.10, Jcr4S26819.20, Jcr4S26841.10, Jcr4S26857.20, Jcr4S26860.30, Jcr4S26864.20, Jcr4S26905.20, Jcr4S26941.20, Jcr4S26978.20, Jcr4S26981.10, Jcr4S26981.20, Jcr4S27017.20,
Jcr4S27032.30, Jcr4S27064.10, Jcr4S27091.10, Jcr4S27098.20, Jcr4S27123.20, Jcr4S27173.20, Jcr4S27176.20, Jcr4S27197.10, Jcr4S27247.10, Jcr4S27259.10, Jcr4S27324.20, Jcr4S27326.10, Jcr4S27349.10, Jcr4S27365.20, Jcr4S27527.10, Jcr4S27571.20, Jcr4S27615.20, Jcr4S27811.10, Jcr4S27833.20, Jcr4S27920.10, Jcr4S27920.30, Jcr4S27920.40, Jcr4S27930.10, Jcr4S27937.10, Jcr4S27955.20,
Jcr4S28058.10, Jcr4S28123.20, Jcr4S28172.20, Jcr4S28269.10, Jcr4S28275.20, Jcr4S28281.10, Jcr4S28281.20, Jcr4S28312.20, Jcr4S28322.20, Jcr4S28336.10, Jcr4S28343.10, Jcr4S28350.10, Jcr4S28353.30, Jcr4S28395.20, Jcr4S28428.30, Jcr4S28459.20, Jcr4S28501.20, Jcr4S28501.30, Jcr4S28520.10, Jcr4S28520.20, Jcr4S28526.20, Jcr4S28569.10, Jcr4S28573.20, Jcr4S28623.10, Jcr4S28645.10,
Jcr4U28896.30, Jcr4U28911.10, Jcr4U28911.20, Jcr4U28931.20, Jcr4U28938.10, Jcr4U28941.30, Jcr4U28946.20, Jcr4U28954.10, Jcr4U28974.20, Jcr4U28979.10, Jcr4U28979.20, Jcr4U28984.20, Jcr4U28992.10, Jcr4U29000.20, Jcr4U29002.20, Jcr4U29019.20, Jcr4U29030.20, Jcr4U29035.20, Jcr4U29038.50, Jcr4U29046.40, Jcr4U29051.10, Jcr4U29067.10, Jcr4U29067.20, Jcr4U29118.20, Jcr4U29167.10,
Jcr4U29185.20, Jcr4U29187.20, Jcr4U29304.10, Jcr4U29412.10, Jcr4U29412.20, Jcr4U29441.30, Jcr4U29709.20, Jcr4U29717.20, Jcr4U29843.20, Jcr4U29873.30, Jcr4U29874.20, Jcr4U29876.40, Jcr4U29880.10, Jcr4U30276.10, Jcr4U30323.10, Jcr4U30357.10, Jcr4U30468.20, Jcr4U30494.10, Jcr4U30494.20, Jcr4U30801.20, Jcr4U30945.10, Jcr4U31040.20, Jcr4U31072.20, Jcr4U31109.30, Jcr4U31348.10,
Jcr4U31358.20, Jcr4U31434.20, Jcr4U31570.10, Jcr4U31678.10, Jcr4U31880.10, Jcr4U31954.20, Jcr4U32854.10, Jcr4U33110.10, Jcr4U34062.10, Jcr4U36902.10, Jcr4U39200.10
